Translation factors in Alloyangia pacifica YSBP01

Genome GCF_003111685.1 (Alphaproteobacteria); 10 of 21 orthologous groups present.

- TufA, Translation elongation factor EF-Tu, a GTPase (COG0050): CEW88_RS02250 (WP_092424762.1, 391 aa)
- Pth, Peptidyl-tRNA hydrolase (COG0193; EC 3.1.1.29): CEW88_RS17855 (WP_108969400.1, 228 aa)
- PrfA, Protein chain release factor RF1 (COG0216): CEW88_RS09495 (WP_108966244.1, 348 aa)
- Efp, Translation elongation factor P (EF-P)/translation initiation factor 5A (eIF-5A) (COG0231): CEW88_RS09945 (WP_095884089.1, 187 aa)
- Tsf, Translation elongation factor EF-Ts (COG0264): CEW88_RS07395 (WP_108965543.1, 291 aa)
- InfC, Translation initiation factor IF-3 (COG0290): CEW88_RS09285 (WP_108967690.1, 181 aa)
- FusA, Translation elongation factor EF-G, a GTPase (COG0480): CEW88_RS02245 (WP_108964494.1, 707 aa)
- InfB, Translation initiation factor IF-2, a GTPase (COG0532): CEW88_RS02590 (WP_108964548.1, 841 aa)
- PrfB, Protein chain release factor PrfB (COG1186): CEW88_RS01025 (WP_108964290.1, 139 aa), CEW88_RS06720 (WP_108965289.1, 373 aa)
- PrfC, Peptide chain release factor RF-3 (COG4108): CEW88_RS16475 (WP_108968958.1, 535 aa)
Not found in this genome: SUI1 (COG0023), InfA (COG0361), SUI2 (COG1093), GCD2 (COG1184), eRF1 (COG1503), GCD7 (COG1601), TIF6 (COG1976), EFB1 (COG2092), SelB (COG3276), TEF1 (COG5256), GCD11 (COG5257)
